Lipopolysaccharide biosynthesis in Asticcacaulis benevestitus DSM 16100 = ATCC BAA-896

Class: Bacterial outer membrane biogenesis. Proteins placed by automatic annotation (unreviewed entries).

Member: 3-deoxy-8-phosphooctulonate synthase (EC 2.5.1.55). Genes: kdsA (ABENE_14505, V4PUF9)
  D-arabinose 5-phosphate + phosphoenolpyruvate + H2O = 3-deoxy-alpha-D-manno-2-octulosonate-8-phosphate + phosphate [RHEA:14053]
